EMBL GEMs Endozoicomonas numazuensis DSM 25634: Reactions with no subsystem
Organism: Endozoicomonas numazuensis DSM 25634
17 reactions and 15 genes.

reaction | equation | compartment | EC | gene rule | PMID
Alcohol dehydrogenase (propanol) | NAD+ + 1-Propanol <=> H+ + NADH + Propanal | cytosol | 1.1.1.202 | WP_034842692.1 | -
Oxygen Independent coproporphyrinogen-III oxidase | 2 S-Adenosyl-L-methionine + Coproporphyrinogen III + 2 NADPH + 2 Ferredoxin (oxidized form 4:2) => 2 CO2 + 2 5'-Deoxyadenosine + 2 H+ + 2 L-Methionine + 2 NADP+ + Protoporphyrinogen IX + 2 Ferredoxin (reduced form 4:2) | cytosol | - | WP_051786373.1 | -
Biomass reaction | 0.000215957 10-Formyltetrahydrofolate + 0.497466 L-Alanine + 0.000215957 S-Adenosyl-L-methionine + 0.286451 L-Arginine + 0.233442 L-Asparagine + 0.233442 L-Aspartate + 52.4155 ATP + 0.00504062 Calcium + 0.00504062 Chloride + 0.000557809 CoA + 9.68419e-05 Co2+ + 0.129292 CTP + 0.000686609 Cu2+ + 0.0886878 L-Cysteine + 0.0253397 DATP + 0.0261638 DCTP + 0.0261638 DGTP + 0.0253397 DTTP + 0.000215957 FAD + 0.00650293 Fe2+ + 0.00756142 Fe3+ + 0.254849 L-Glutamine + 0.254849 L-Glutamate + 0.59329 Glycine + 0.208303 GTP + 47.0666 H2O + 0.0917461 L-Histidine + 0.281354 L-Isoleucine + 0.189029 Potassium + 0.436303 L-Leucine + 0.332324 L-Lysine + 0.148832 L-Methionine + 0.00840103 Magnesium + 0.000215957 5,10-Methylenetetrahydrofolate + 0.000669178 Mn2+ + 9.68419e-05 Menaquinol 8 + 0.00177318 NAD+ + 0.000432883 NADP+ + 0.179414 L-Phenylalanine + 0.214074 L-Proline + 0.000215957 Pyridoxal 5'-phosphate + 0.000215957 Riboflavin + 0.208977 L-Serine + 0.004201 Sulfate + 0.000215957 5,6,7,8-Tetrahydrofolate + 0.000215957 Thiamine diphosphate + 0.245675 L-Threonine + 0.0550478 L-Tryptophan + 0.133541 L-Tyrosine + 0.0968419 Undecaprenyl-diphospho-N-acetylmuramoyl-(N-acetylglucosamine)-L-ala-D-glu-meso-2,6-diaminopimeloyl-D-ala-D-ala + 0.139553 UTP + 0.409798 L-Valine + 0.000330231 Zinc => 52.2462 ADP + 52.2462 H+ + 52.242 Phosphate + 0.749462 Diphosphate | cytosol | - | - | -
CYSS2 | O-Acetyl-L-serine + Thiosulfate => Acetate + S-Sulfo-L-cysteine | cytosol | 2.5.1.47 | WP_034834955.1 | -
3 hydroxyacyl CoA dehydratase  3 hydroxydodecanoyl CoA | (S)-3-Hydroxydodecanoyl-CoA <=> H2O + Trans Dodec 2 enoyl CoA | cytosol | - | WP_034835784.1 or WP_034842614.1 | -
Glutaredoxin reductase | Glutaredoxin (oxidized) + 2 Reduced glutathione => Glutaredoxin (reduced) + Oxidized glutathione | cytosol | 1.8.4.2 | WP_034832512.1 or WP_034833186.1 or WP_034841042.1 | -
Glutathione peroxidase | Oxidized glutathione + 2 H2O <=> 2 Reduced glutathione + Hydrogen peroxide | extracellular space | - | WP_034834480.1 | -
3-ketoacyl-CoA thiolase | 3-Oxohexanoyl-CoA + CoA => Acetyl-CoA + Butanoyl-CoA | cytosol | 2.3.1.9 | WP_034833597.1 or WP_034841314.1 or WP_034842609.1 | -
Hydroxymethylglutaryl CoA synthase (ir) | Acetoacetyl-CoA + Acetyl-CoA + H2O => CoA + H+ + Hydroxymethylglutaryl CoA | cytosol | 2.3.3.10 | - | -
3-ketoacyl-CoA thiolase | 3-Oxooctanoyl-CoA + CoA => Acetyl-CoA + Hexanoyl-CoA (n-C6:0CoA) | cytosol | 2.3.1.9 | WP_034833597.1 or WP_034841314.1 | -
3-ketoacyl-CoA thiolase | 3-Oxodecanoyl-CoA + CoA => Acetyl-CoA + Octanoyl-CoA (n-C8:0CoA) | cytosol | 2.3.1.9 | WP_034833597.1 or WP_034841314.1 | -
3-ketoacyl-CoA thiolase | 3-Oxododecanoyl-CoA + CoA => Acetyl-CoA + Decanoyl-CoA (n-C10:0CoA) | cytosol | 2.3.1.9 | WP_034833597.1 or WP_034841314.1 | -
3-ketoacyl-CoA thiolase | 3-Oxotetradecanoyl-CoA + CoA => Acetyl-CoA + Dodecanoyl-CoA (n-C12:0CoA) | cytosol | 2.3.1.9 | WP_034833597.1 or WP_034841314.1 | -
3-ketoacyl-CoA thiolase | 3-Oxohexadecanoyl-CoA + CoA => Acetyl-CoA + Tetradecanoyl-CoA (n-C14:0CoA) | cytosol | 2.3.1.9 | WP_034833597.1 or WP_034841314.1 | -
OP4ENH3 | H2O + 2-Oxopent-4-enoate => 4-Hydroxy-2-oxopentanoate | cytosol | 4.2.1.80 | WP_034833672.1 | -
HOPNTAL3 | 4-Hydroxy-2-oxopentanoate => Acetaldehyde + Pyruvate | cytosol | 4.1.3.39 | WP_034833674.1 | -
Phosphonate hydrogenase (periplasm) | H2O + Phosphonate => H2 + Phosphate | periplasm | - | WP_034842311.1 | -

Genes: WP_034842692.1, WP_051786373.1, WP_034834955.1, WP_034835784.1, WP_034842614.1, WP_034832512.1, WP_034833186.1, WP_034841042.1, WP_034834480.1, WP_034833674.1, WP_034833597.1, WP_034841314.1, WP_034842609.1, WP_034833672.1, WP_034842311.1